16S rRNA modification in Methanomethylovorans hollandica DSM 15978

Genome GCF_000328665.1 (Euryarchaeota); 6 of 16 orthologous groups present.

- RsmA, 16S rRNA A1518 and A1519 N6-dimethyltransferase RsmA/KsgA/DIM1 (COG0030; EC 2.1.1.182): METHO_RS03485 (WP_048831217.1, 270 aa)
  adenosine(1518)/adenosine(1519) in 16S rRNA + 4 S-adenosyl-L-methionine = N(6)-dimethyladenosine(1518)/N(6)-dimethyladenosine(1519) in 16S rRNA + 4 S-adenosyl-L-homocysteine + 4 H(+)
- IMP4, rRNA maturation protein Rpf1 (COG2136): METHO_RS09045 (WP_172635195.1, 118 aa)
- Nop10, rRNA maturation protein Nop10 (COG2260): METHO_RS13200 (WP_015323835.1, 66 aa)
- Tsr3, rRNA processing protein Tsr3, pseudoU aminocarboxypropyltransferase (COG2042; EC 2.5.1.-): METHO_RS08360 (WP_015325098.1, 173 aa)
- GAR1, rRNA processing protein Gar1 (COG3277): METHO_RS06115 (WP_083885790.1, 83 aa)
- RlmE, 16S rRNA U1369 methylase RlmE/FtsJ (COG0293): METHO_RS02815 (WP_015324010.1, 256 aa)
Not found in this genome: RsmB (COG0144), RsmC (COG2813), RsmD (COG0742), RsmE (COG1385), RsmG (COG0357), RmsH (COG0275), RsmI (COG0313), RimM (COG0806), RsuA (COG1187), YbeY (COG0319)
